Organism: Microcaecilia unicolor. Proteins placed by automatic annotation (unreviewed entries).

Sub-pathway: CTP from UDP
Step 2 of 2: CTP synthase (glutamine hydrolyzing) (EC 6.3.4.2). Genes: CTPS2 (A0A6P7Y033), CTPS1 (A0A6P7ZDX8)
  UTP + L-glutamine + ATP + H2O = CTP + L-glutamate + ADP + phosphate + 2 H(+) [RHEA:26426]

Pathway: CTP biosynthesis via de novo pathway (pyrimidine metabolism) in Microcaecilia unicolor.
